A KEGG organism pathway
Organism: Chryseobacterium capnotolerans (Prokaryotes > Bacteria > Bacteroidota > Chryseobacterium)
Genes are placed on KEGG's reference pathway by orthology. The organism may not use every step.

## Reactions
  Homogentisate => 4-Maleylacetoacetate. Homogentisate + Oxygen <=> 4-Maleylacetoacetate (R02519, EC 1.13.11.5). Catalysed by homogentisate 1,2-dioxygenase: H5J24_17370.
  4-Fumarylacetoacetate => Fumarate + Acetoacetate. Acetoacetate + Fumarate <=> 4-Fumarylacetoacetate + H2O (R01364, EC 3.7.1.2). Catalysed by fumarylacetoacetase: fahA (H5J24_17400).

Name of this pathway: Styrene degradation - Chryseobacterium capnotolerans
KEGG pathway ccao00643
Class: Metabolism > Xenobiotics biodegradation and metabolism
